A KEGG organism pathway
Organism: Ovis aries (sheep) (Eukaryotes > Animals > Mammals > Artiodactyla)
The steps and any description are KEGG's general ones. This genome's genes are matched to them by orthology.

Genes
* CLN5 (100034668): ceroid-lipofuscinosis neuronal protein 5 precursor [K12390]
* NPC2 (100037669): NPC intracellular cholesterol transporter 2 [K13443]
* PSAP (100135695): prosaposin isoform X1 [K12382]
* HEXA (100145856): beta-hexosaminidase subunit alpha precursor [K12373; EC 3.2.1.52]
* NAGA (100145858): alpha-N-acetylgalactosaminidase precursor [K01204; EC 3.2.1.49]
* LIPA (100145859): lysosomal acid lipase/cholesteryl ester hydrolase precursor [K01052; EC 3.1.1.13]
* SMPD1 (100307047): sphingomyelin phosphodiesterase [K12350; EC 3.1.4.12]
* ACP5 (100820744): tartrate-resistant acid phosphatase type 5 precursor [K14379; EC 3.1.3.2]
* 101101889: hyaluronidase-4-like [K01197; EC 3.2.1.35]
* CTSZ (101101911): cathepsin Z [K08568; EC 3.4.18.1]
* HGSNAT (101102037): heparan-alpha-glucosaminide N-acetyltransferase isoform X2 [K10532; EC 2.3.1.78]
* 101102143: hyaluronidase PH-20-like [K01197; EC 3.2.1.35]
* MAN2B1 (101102146): lysosomal alpha-mannosidase [K12311; EC 3.2.1.24]
* NAGLU (101102252): alpha-N-acetylglucosaminidase [K01205; EC 3.2.1.50]
* CD68 (101102500): macrosialin isoform X1 [K06501]
* M6PR (101102802): cation-dependent mannose-6-phosphate receptor isoform X1 [K10089]
* MEAK7 (101103171): MTOR-associated protein MEAK7 isoform X2 [K27947]
* LAMP3 (101103444): lysosome-associated membrane glycoprotein 3 isoform X1 [K06562]
* LAPTM4A (101103549): lysosomal-associated transmembrane protein 4A [K12387]
* AP1G1 (101104002): AP-1 complex subunit gamma-1 isoform X1 [K12391]
* ATP6V0A4 (101104057): V-type proton ATPase 116 kDa subunit a 4 isoform X1 [K02154]
* SORT1 (101104538): sortilin isoform X7 [K12388]
* NAGPA (101104545): N-acetylglucosamine-1-phosphodiester alpha-N-acetylglucosaminidase [K01125; EC 3.1.4.45]
* AP1S2 (101104633): AP-1 complex subunit sigma-2 isoform X1 [K12394]
* DMXL2 (101105079): dmX-like protein 2 isoform X2 [K24155]
* AP3S2 (101105107): AP-3 complex subunit sigma-2 [K12399]
* 101105138: CD63 antigen-like [K06497]
* DNASE2 (101105493): deoxyribonuclease-2-alpha [K01158; EC 3.1.22.1]
* GM2A (101105496): ganglioside GM2 activator [K12383]
* SCARB2 (101105502): lysosome membrane protein 2 isoform X2 [K12384]
* AP3B2 (101105605): AP-3 complex subunit beta-2 isoform X2 [K12397]
* IDUA (101105916): alpha-L-iduronidase isoform X1 [K01217; EC 3.2.1.76]
* AP4E1 (101106174): AP-4 complex subunit epsilon-1 [K12400]
* GLA (101106236): alpha-galactosidase A [K01189; EC 3.2.1.22]
* AGA (101106396): N(4)-(beta-N-acetylglucosaminyl)-L-asparaginase [K01444; EC 3.5.1.26]
* HYAL4 (101106519): hyaluronidase-4 isoform X1 [K01197; EC 3.2.1.35]
* CLTA (101106572): clathrin light chain A isoform X1 [K04644]
* LAPTM4B (101107107): lysosomal-associated transmembrane protein 4B isoform X1 [K12387]
* CLTC (101107114): clathrin heavy chain 1 isoform X2 [K04646]
* 101107188: hyaluronidase PH-20 [K01197; EC 3.2.1.35]
* GALNS (101107214): N-acetylgalactosamine-6-sulfatase isoform X1 [K01132; EC 3.1.6.4]
* AP3S1 (101107603): AP-3 complex subunit sigma-1 isoform X1 [K12399]
* AP4M1 (101107757): AP-4 complex subunit mu-1 [K12402]
* MANBA (101107963): beta-mannosidase [K01192; EC 3.2.1.25]
* ARSB (101108314): arylsulfatase B isoform X1 [K01135; EC 3.1.6.12]
* CTSH (101108427): pro-cathepsin H [K01366; EC 3.4.22.16]
* GNPTG (101108446): N-acetylglucosamine-1-phosphotransferase subunit gamma [K10087]
* ATP6V0D1 (101108509): V-type proton ATPase subunit d 1 isoform X2 [K02146]
* GUSB (101108802): beta-glucuronidase [K01195; EC 3.2.1.31]
* CTSK (101108972): cathepsin K isoform X1 [K01371; EC 3.4.22.38]
* ARSG (101109286): arylsulfatase G isoform X1 [K12381; EC 3.1.6.-]
* LITAF (101109408): lipopolysaccharide-induced tumor necrosis factor-alpha factor isoform X2 [K19363]
* SUMF1 (101110003): formylglycine-generating enzyme isoform X1 [K13444; EC 1.8.3.7]
* DNASE2B (101110100): deoxyribonuclease-2-beta [K01158; EC 3.1.22.1]
* GNS (101110316): N-acetylglucosamine-6-sulfatase [K01137; EC 3.1.6.14]
* GGA3 (101110428): ADP-ribosylation factor-binding protein GGA3 isoform X1 [K12404]
* CTSW (101110464): cathepsin W [K08569; EC 3.4.22.-]
* ABCA2 (101111169): ATP-binding cassette sub-family A member 2 isoform X4 [K05642]
* HEXB (101111906): beta-hexosaminidase subunit beta [K12373; EC 3.2.1.52]
* 101112162: beta-hexosaminidase subunit beta-like isoform X1 [K12373; EC 3.2.1.52]
* AP3B1 (101112650): AP-3 complex subunit beta-1 [K12397]
* CTSC (101112686): dipeptidyl peptidase 1 isoform X1 [K01275; EC 3.4.14.1]
* CTSO (101112852): cathepsin O isoform X1 [K01374; EC 3.4.22.42]
* PPT2 (101112855): lysosomal thioesterase PPT2 isoform X3 [K01074; EC 3.1.2.22]
* GLB1 (101112930): beta-galactosidase [K12309; EC 3.2.1.23]
* CLN3 (101112942): battenin isoform X2 [K12389]
* TCIRG1 (101113184): V-type proton ATPase 116 kDa subunit a 3 [K02154]
* LAMP2 (101113307): lysosome-associated membrane glycoprotein 2 isoform X3 [K06528]
* ATP6V1H (101113504): V-type proton ATPase subunit H isoform X2 [K02144]
* CTSA (101113615): lysosomal protective protein isoform X2 [K13289; EC 3.4.16.5]
* CTSL (101113725): procathepsin L [K01365; EC 3.4.22.15]
* ATP6V0B (101114221): V-type proton ATPase 21 kDa proteolipid subunit c'' isoform X2 [K03661]
* AP1M2 (101114351): AP-1 complex subunit mu-2 isoform X3 [K12393]
* CD164 (101114873): sialomucin core protein 24 isoform X1 [K06546]
* CD63 (101114944): CD63 antigen [K06497]
* DMXL1 (101115363): dmX-like protein 1 isoform X9 [K24155]
* AP4S1 (101115405): AP-4 complex subunit sigma-1 [K12403]
* SLC11A2 (101115614): natural resistance-associated macrophage protein 2 isoform X1 [K21398]
* AP1M1 (101116140): AP-1 complex subunit mu-1 [K12393]
* 101116391: LOW QUALITY PROTEIN: natural resistance-associated macrophage protein 2-like [K21398]
* NEU1 (101116435): sialidase-1 [K01186; EC 3.2.1.18]
* NAPSA (101116503): napsin-A [K08565; EC 3.4.23.-]
* IDS (101116540): iduronate 2-sulfatase [K01136; EC 3.1.6.13]
* TPP1 (101116858): tripeptidyl-peptidase 1 [K01279; EC 3.4.14.9]
* 101116975: natural resistance-associated macrophage protein 2-like isoform X1 [K21398]
* ACP2 (101117016): lysosomal acid phosphatase isoform X1 [K14410; EC 3.1.3.2]
* GGA2 (101117133): ADP-ribosylation factor-binding protein GGA2 [K12404]
* AP1S3 (101117145): AP-1 complex subunit sigma-3 isoform X4 [K12395]
* CLTB (101117328): clathrin light chain B isoform X2 [K04645]
* GBA1 (101117379): lysosomal acid glucosylceramidase isoform X1 [K01201; EC 3.2.1.45]
* ATP6V0D2 (101117677): V-type proton ATPase subunit d 2 [K02146]
* NCOA7 (101117768): nuclear receptor coactivator 7 isoform X2 [K25442]
* ASAH1 (101117904): acid ceramidase isoform X1 [K12348; EC 3.5.1.23]
* AP3M2 (101118077): AP-3 complex subunit mu-2 [K12398]
* GALC (101118106): galactocerebrosidase isoform X4 [K01202; EC 3.2.1.46]
* PLA2G15 (101118294): phospholipase A2 group XV isoform X1 [K06129; EC 3.1.1.5]
* FUCA2 (101118364): plasma alpha-L-fucosidase [K01206; EC 3.2.1.51]
* ABCB9 (101119252): ABC-type oligopeptide transporter ABCB9 isoform X1 [K05656]
* AP1G2 (101119310): AP-1 complex subunit gamma-like 2 isoform X1 [K12391]
* LAMP1 (101119403): lysosome-associated membrane glycoprotein 1 [K06528]
* FUCA1 (101119449): tissue alpha-L-fucosidase [K01206; EC 3.2.1.51]
* ATP6AP1 (101119886): V-type proton ATPase subunit S1 [K03662]
* ENTPD4 (101120555): ectonucleoside triphosphate diphosphohydrolase 4 isoform X1 [K12305; EC 3.6.1.6]
* NPC1 (101120623): NPC intracellular cholesterol transporter 1 isoform X1 [K12385]
* AP4B1 (101120710): AP-4 complex subunit beta-1 isoform X2 [K12401]
* PPT1 (101121049): palmitoyl-protein thioesterase 1 [K01074; EC 3.1.2.22]
* SGSH (101121184): N-sulphoglucosamine sulphohydrolase isoform X1 [K01565; EC 3.10.1.1]
* HYAL1 (101121207): hyaluronidase-1 [K01197; EC 3.2.1.35]
* 101121298: cathepsin G-like [K01319; EC 3.4.21.20]
* HYAL3 (101121461): hyaluronidase-3 isoform X1 [K01197; EC 3.2.1.35]
* ATP6V0A2 (101121550): V-type proton ATPase 116 kDa subunit a 2 isoform X1 [K02154]
* 101121553: cathepsin G-like [K01319; EC 3.4.21.20]
* LAPTM5 (101121575): lysosomal-associated transmembrane protein 5 [K12387]
* GAA (101121692): lysosomal alpha-glucosidase isoform X2 [K12316; EC 3.2.1.20]
* MFSD8 (101121711): major facilitator superfamily domain-containing protein 8 isoform X1 [K12307]
* AP1B1 (101121713): AP-1 complex subunit beta-1 isoform X1 [K12392]
* AP3D1 (101121852): AP-3 complex subunit delta-1 [K12396]
* MCOLN1 (101121931): mucolipin-1 isoform X1 [K04992]
* WDR7 (101122069): WD repeat-containing protein 7 isoform X2 [K24738]
* AP3M1 (101122075): AP-3 complex subunit mu-1 [K12398]
* ARSA (101122266): arylsulfatase A [K01134; EC 3.1.6.8]
* GNPTAB (101122348): N-acetylglucosamine-1-phosphotransferase subunits alpha/beta isoform X1 [K08239; EC 2.7.8.17]
* AP1S1 (101122493): AP-1 complex subunit sigma-1A isoform X2 [K12394]
* CTNS (101122533): cystinosin [K12386]
* GGA1 (101123025): ADP-ribosylation factor-binding protein GGA1 isoform X1 [K12404]
* ATP6V0A1 (101123476): V-type proton ATPase 116 kDa subunit a 1 isoform X3 [K02154]
* 105602066: CD63 antigen-like isoform X2 [K06497]
* LITAFD (105604650): lITAF domain-containing protein [K19363]
* 105605805: LOW QUALITY PROTEIN: beta-glucuronidase-like [K01195; EC 3.2.1.31]
* PSAPL1 (105615572): proactivator polypeptide-like 1 [K12382]
* 114110441: NPC intracellular cholesterol transporter 1-like [K12385]
* 114112781: lysosomal-associated transmembrane protein [K12387]
* ATP6V0C (443003): V-type proton ATPase 16 kDa proteolipid subunit c [K02155]
* CTSD (443060): cathepsin D isoform X2 [K01379; EC 3.4.23.5]
* SLC17A5 (443098): sialin [K12301]
* HYAL2 (443154): hyaluronidase-2 precursor [K01197; EC 3.2.1.35]
* SLC11A1 (443365): natural resistance-associated macrophage protein 1 [K12347]
* IGF2R (443500): cation-independent mannose-6-phosphate receptor [K06564]
* LGMN (678680): legumain isoform X2 [K01369; EC 3.4.22.34]
* CTSB (780470): cathepsin B precursor [K01363; EC 3.4.22.1]
* CTSF (780471): cathepsin F isoform X1 [K01373; EC 3.4.22.41]
* CTSS (780472): cathepsin S isoform X1 [K01368; EC 3.4.22.27]
* 780510: procathepsin L [K01365; EC 3.4.22.15]

Compounds on the reference map, across all species
ATP; ADP; D-Mannose; D-Mannose 6-phosphate

Name of this pathway: Lysosome - Ovis aries (sheep)
KEGG pathway oas04142
Class: Cellular Processes > Transport and catabolism

Lysosomes are membrane-delimited organelles in animal cells serving as the cell's main digestive compartment to which all sorts of macromolecules are delivered for degradation. They contain more than 40 hydrolases in an acidic environment (pH of about 5). After synthesis in the ER, lysosomal enzymes are decorated with mannose-6-phosphate residues, which are recognized by mannose-6-phosphate receptors in the trans-Golgi network. They are packaged into clathrin-coated vesicles and are transported to late endosomes. Substances for digestion are acquired by the lysosomes via a series of processes including endocytosis, phagocytosis, and autophagy.

Related pathways
* Other glycan degradation; Glycosaminoglycan degradation; SNARE interactions in vesicular transport; Autophagy - animal; Endocytosis

References
* Eskelinen EL et al. At the acidic edge: emerging functions for lysosomal membrane proteins. Trends Cell Biol 13:137-45 (2003) doi:10.1016/S0962-8924(03)00005-9
* Neufeld EF. Lysosomal storage diseases. Annu Rev Biochem 60:257-80 (1991) PMID:1883197
* von Figura K and Hasilik A. Lysosomal enzymes and their receptors. Annu Rev Biochem 55:167-93 (1986) PMID:2943218
* Janvier K and Bonifacino JS. Role of the endocytic machinery in the sorting of lysosome-associated membrane proteins. Mol Biol Cell 16:4231-42 (2005) doi:10.1091/mbc.E05-03-0213
* Vergarajauregui S and Puertollano R. Mucolipidosis type IV: the importance of functional lysosomes for efficient autophagy. Autophagy 4:832-4 (2008) doi:10.4161/auto.6567
* Jaskolka MC et al. RAVE and Rabconnectin-3 Complexes as Signal Dependent Regulators of Organelle Acidification. Front Cell Dev Biol 9:698190 (2021) doi:10.3389/fcell.2021.698190
* Majdoul S and Compton AA. Lessons in self-defence: inhibition of virus entry by intrinsic immunity. Nat Rev Immunol 10.1038/s41577-021-00626-8 (2021) doi:10.1038/s41577-021-00626-8
